# cell > motility > eukaryotes > basal bodies

Organism: Chlamydomonas reinhardtii
Source: MapMan bin assignment (MapMan 3, JGI v5.5)

Genes assigned to this bin (24):
CHLRE_01g041752v5, CHLRE_02g074000v5, CHLRE_02g095115v5, CHLRE_02g113400v5, CHLRE_03g143827v5, CHLRE_03g163000v5, CHLRE_03g167550v5, CHLRE_03g182750v5, CHLRE_03g195450v5, CHLRE_06g267550v5, CHLRE_06g275400v5, CHLRE_06g279900v5, CHLRE_06g283550v5, CHLRE_07g332950v5, CHLRE_07g356400v5, CHLRE_08g372900v5, CHLRE_09g404503v5, CHLRE_10g418250v5, CHLRE_12g516950v5, CHLRE_12g531400v5, CHLRE_13g589350v5, CHLRE_14g611250v5, CHLRE_14g613400v5, CHLRE_17g703600v5

Identifier: 31.6.1.1
Parent bin: cell > motility > eukaryotes
